A KEGG organism pathway
Organism: Dolichospermum compactum (Prokaryotes > Bacteria > Cyanobacteriota > Dolichospermum)
The steps and any description are KEGG's general ones. This genome's genes are matched to them by orthology.
Only part of this genome's gene assignments is listed here.

Reactions:
- Phosphatidate => CDP-diacylglycerol. CTP + Phosphatidate <=> Diphosphate + CDP-diacylglycerol (R01799, EC 2.7.7.41). Catalysed by phosphatidate cytidylyltransferase: NIES806_04450.
- 1,2-Diacyl-sn-glycerol => Phosphatidate. ATP + 1,2-Diacyl-sn-glycerol <=> ADP + Phosphatidate (R02240, EC 2.7.1.107). Catalysed by diacylglycerol kinase (ATP): NIES806_41990.
- sn-Glycero-3-phosphocholine => sn-Glycerol 3-phosphate + Choline. sn-Glycero-3-phosphocholine + H2O <=> Choline + sn-Glycerol 3-phosphate (R01030, EC 3.1.4.46). Catalysed by glycerophosphoryl diester phosphodiesterase: NIES806_30360, NIES806_38640.
- sn-Glycerol 3-phosphate <=> Glycerone phosphate. sn-Glycerol 3-phosphate + NAD+ <=> Glycerone phosphate + NADH + H+ (R00842, EC 1.1.1.94). Catalysed by glycerol-3-phosphate dehydrogenase (NAD(P)+): NIES806_03560.
- 1-Acyl-sn-glycerol 3-phosphate => Phosphatidate. Phosphatidate + CoA <=> 1-Acyl-sn-glycerol 3-phosphate + Acyl-CoA (R02241, EC 2.3.1.51). Catalysed by 1-acyl-sn-glycerol-3-phosphate acyltransferase: NIES806_25840.
- sn-Glycerol 3-phosphate <=> Glycerone phosphate. sn-Glycerol 3-phosphate + NADP+ <=> Glycerone phosphate + NADPH + H+ (R00844, EC 1.1.1.94). Catalysed by glycerol-3-phosphate dehydrogenase (NAD(P)+): NIES806_03560.
- sn-Glycerol 3-phosphate => 1-Acyl-sn-glycerol 3-phosphate. Acyl phosphate + sn-Glycerol 3-phosphate <=> 1-Acyl-sn-glycerol 3-phosphate + Orthophosphate (R12241, EC 2.3.1.275). Catalysed by acyl phosphate:glycerol-3-phosphate acyltransferase: NIES806_36830.
- sn-Glycero-3-phosphoethanolamine => Ethanolamine + sn-Glycerol 3-phosphate. sn-Glycero-3-phosphoethanolamine + H2O <=> Ethanolamine + sn-Glycerol 3-phosphate (R01470, EC 3.1.4.46). Catalysed by glycerophosphoryl diester phosphodiesterase: NIES806_30360, NIES806_38640.
- CDP-diacylglycerol => Phosphatidylglycerophosphate. CDP-diacylglycerol + sn-Glycerol 3-phosphate <=> CMP + Phosphatidylglycerophosphate (R01801, EC 2.7.8.5). Catalysed by CDP-diacylglycerol---glycerol-3-phosphate 3-phosphatidyltransferase: NIES806_31330.

Name of this pathway: Glycerophospholipid metabolism - Dolichospermum compactum
KEGG pathway dcm00564
Class: Metabolism > Lipid metabolism
